1-deoxy-D-xylulose 5-phosphate biosynthesis in Mycobacterium stomatepiae

Class: Metabolic intermediate biosynthesis. Proteins placed by automatic annotation (unreviewed entries).

Sub-pathway: 1-deoxy-D-xylulose 5-phosphate from D-glyceraldehyde 3-phosphate and pyruvate
Step 1 of 1: 1-deoxy-D-xylulose-5-phosphate synthase (EC 2.2.1.7). Genes: dxs (MSTO_15570, A0A7I7Q5M2)
  D-glyceraldehyde 3-phosphate + pyruvate + H(+) = 1-deoxy-D-xylulose 5-phosphate + CO2 [RHEA:12605]
